TRNA-queuosine biosynthesis in Leeuwenhoekiella blandensis MED217

Class: tRNA modification. Proteins placed by automatic annotation (unreviewed entries).

Member: tRNA-guanosine(34) preQ1 transglycosylase (EC 2.4.2.29). Genes: tgt (MED217_05037, A3XJ99)
  7-aminomethyl-7-carbaguanine + guanosine(34) in tRNA = 7-aminomethyl-7-carbaguanosine(34) in tRNA + guanine [RHEA:24104]
Member: S-adenosylmethionine:tRNA ribosyltransferase-isomerase (EC 2.4.99.17). Genes: queA (MED217_15875, A3XI59)
  7-aminomethyl-7-carbaguanosine(34) in tRNA + S-adenosyl-L-methionine = epoxyqueuosine(34) in tRNA + adenine + L-methionine + 2 H(+) [RHEA:32155]
Member: epoxyqueuosine reductase (EC 1.17.99.6). Genes: queG (MED217_16395, A3XHV4)
  epoxyqueuosine(34) in tRNA + AH2 = queuosine(34) in tRNA + A + H2O [RHEA:32159]
